EMBL GEMs Sulfurospirillum multivorans DSM 12446: Fatty Acid Metabolism
Organism: Sulfurospirillum multivorans DSM 12446
8 reactions.
The model file names no subsystems; reactions are grouped by the subsystem or pathway that their identifiers have in BiGG, VMH, KEGG or MetaCyc, so a group may be only a fragment of its pathway.

- H+ + Nicotinamide adenine dinucleotide phosphate - reduced + O2 + Stearoyl-CoA (n-C18:0CoA) → 2 H2O + Nicotinamide adenine dinucleotide phosphate + Octadecenoyl-CoA (n-C18:1CoA) in the cytosol. Stearoyl CoA desaturase  n C180CoA   n C181CoA (EC 1.14.19.1), no gene assigned.
- ATP + 7 Coenzyme A + 6 Flavin adenine dinucleotide oxidized + 6 H2O + 6 Nicotinamide adenine dinucleotide + Tetradecanoate (n-C14:0) → 7 Acetyl-CoA + AMP + 6 Flavin adenine dinucleotide reduced + 6 H+ + 6 Nicotinamide adenine dinucleotide - reduced + Diphosphate in the cytosol. Fatty acid oxidation (tetradecanoate), no gene assigned.
- ATP + 9 Coenzyme A + 7 Flavin adenine dinucleotide oxidized + 8 H2O + 8 Nicotinamide adenine dinucleotide + Octadecenoate (n-C18:1) → 9 Acetyl-CoA + AMP + 7 Flavin adenine dinucleotide reduced + 8 H+ + 8 Nicotinamide adenine dinucleotide - reduced + Diphosphate in the cytosol. FAO10, no gene assigned.
- ATP + 8 Coenzyme A + 6 Flavin adenine dinucleotide oxidized + 7 H2O + Hexadecenoate (n-C16:1) + 7 Nicotinamide adenine dinucleotide → 8 Acetyl-CoA + AMP + 6 Flavin adenine dinucleotide reduced + 7 H+ + 7 Nicotinamide adenine dinucleotide - reduced + Diphosphate in the cytosol. FAO11, no gene assigned.
- ATP + 8 Coenzyme A + 7 Flavin adenine dinucleotide oxidized + 7 H2O + Hexadecanoate (n-C16:0) + 7 Nicotinamide adenine dinucleotide → 8 Acetyl-CoA + AMP + 7 Flavin adenine dinucleotide reduced + 7 H+ + 7 Nicotinamide adenine dinucleotide - reduced + Diphosphate in the cytosol. Fatty acid oxidation (n-C16:0), no gene assigned.
- H2O + Phosphatidyl 1D myo inositol → 1,2-Diacyl-sn-glycerol (dihexadecanoyl, n-C16:0) + H+ + 1D-myo-Inositol 1-phosphate in the cytosol. PLCD, no gene assigned.
- H2O + Phosphatidylethanolamine (dioctadecanoyl, n-C18:0) → 2-Acyl-sn-glycero-3-phosphoethanolamine (n-C18:0) + H+ + Octadecanoate (n-C18:0) in the cytosol. PLIPA1E180 (EC 3.1.1.32), no gene assigned.
- ATP + 9 Coenzyme A + 8 Flavin adenine dinucleotide oxidized + 8 H2O + 8 Nicotinamide adenine dinucleotide + Octadecanoate (n-C18:0) → 9 Acetyl-CoA + AMP + 8 Flavin adenine dinucleotide reduced + 8 H+ + 8 Nicotinamide adenine dinucleotide - reduced + Diphosphate in the cytosol. Fatty acid oxidation (octadecanoate), no gene assigned.